A KEGG organism pathway
Organism: Cryptococcus neoformans var. grubii H99 (Eukaryotes > Fungi > Basidiomycetes > Tremellomycetes)
Genes are placed on KEGG's reference pathway by orthology. The organism may not use every step.
Only part of this genome's gene assignments is listed here.

## Reactions
GTP => 2,5-Diamino-6-(5-phospho-D-ribosylamino)pyrimidin-4(3H)-one. GTP + 4 H2O <=> Formate + 2,5-Diamino-6-(5-phospho-D-ribosylamino)pyrimidin-4(3H)-one + 2 Orthophosphate (R00425, EC 3.5.4.25). Catalysed by GTP cyclohydrolase II: CNAG_00569.

Name of this pathway: Riboflavin metabolism - Cryptococcus neoformans var. grubii H99
KEGG pathway cng00740
Class: Metabolism > Metabolism of cofactors and vitamins
